5-methoxycarbonylmethyl-2-thiouridine-tRNA biosynthesis in Angiostrongylus cantonensis

Class: tRNA modification. Proteins placed by automatic annotation (unreviewed entries).

Member: tRNA carboxymethyluridine synthase (EC 2.3.1.311). Genes: A0A0K0DF10
  uridine(34) in tRNA + acetyl-CoA + S-adenosyl-L-methionine + H2O = 5-(carboxymethyl)uridine(34) in tRNA + 5'-deoxyadenosine + L-methionine + CoA + 2 H(+) [RHEA:61020]
Other members. Genes: A0A0K0CTJ3, A0A0K0CXT2, A0A0K0DB17, A0A0K0DEQ6, A0A0K0DKM3, A0A158P997
